RNA processing > RNA 3'-end processing > mRNA polyadenylation > Cleavage Factor I (CF-Im) complex > component CPFS5/CFIm25
Lactuca sativa, MapMan bin assignment (PLAZA 5.0)

Identifier: 16.3.1.4.1
Parent bin: RNA processing > RNA 3'-end processing > mRNA polyadenylation > Cleavage Factor I (CF-Im) complex

Genes assigned to this bin (3):
- Lsat_1_v5_gn_2_131840
- Lsat_1_v5_gn_3_136540
- Lsat_1_v5_gn_7_34701
